# nuclear factor kappa B signaling pathway

Organism: Chlorocebus sabaeus
Source: Rat Genome Database Pathway Ontology annotations
Evidence codes: ISO sequence orthology

NF-kB signaling plays an essential role in the mammalian immune system. The classical/canonical pathway, downstream but not exclusively of tumor necrosis factor/receptor 1 signaling, is regarded as a paradigm of NF-kB signaling. The classical and the non-classical pathway downstream of a subset of Tnf receptor superfamily, share similar sets of core components, albeit in distinct ways. Collectively they regulate the expression of a vast array of genes.

Genes annotated directly (25):
- BTRC (beta-transducin repeat containing E3 ubiquitin protein ligase): ISO PMID:21135871
- CHUK (component of inhibitor of nuclear factor kappa B kinase complex): ISO from PID; ISO PMID:18267068
- CUL1 (cullin 1): ISO PMID:21135871
- CYLD (CYLD lysine 63 deubiquitinase): ISO from PID; ISO PMID:21119682
- IKBKB (inhibitor of nuclear factor kappa B kinase subunit beta): ISO from PID; ISO PMID:18267068
- IRF1 (interferon regulatory factor 1): ISO PMID:15141302
- LOC103232832 (inhibitor of nuclear factor kappa B kinase regulatory subunit gamma): ISO from PID; ISO PMID:18267068
- MAP3K14 (mitogen-activated protein kinase kinase kinase 14): ISO from PID; ISO PMID:18267068
- MAP3K7 (mitogen-activated protein kinase kinase kinase 7): ISO PMID:21135871
- NFKB1 (nuclear factor kappa B subunit 1): ISO from PID; ISO PMID:18267068; ISO PMID:23975431
- NFKB2 (nuclear factor kappa B subunit 2): ISO from PID; ISO PMID:18267068
- NFKBIA (NFKB inhibitor alpha): ISO from PID; ISO PMID:18267068
- NFKBIB (NFKB inhibitor beta): ISO PMID:18267068
- NFKBIE (NFKB inhibitor epsilon): ISO PMID:18267068
- RBCK1 (RANBP2-type and C3HC4-type zinc finger containing 1): ISO PMID:23085193
- RBX1 (ring-box 1): ISO PMID:21135871
- REL (REL proto-oncogene, NF-kB subunit): ISO from PID; ISO PMID:18267068
- RELA (RELA proto-oncogene, NF-kB subunit): ISO from PID; ISO PMID:18267068
- RELB (RELB proto-oncogene, NF-kB subunit): ISO from PID; ISO PMID:18267068
- RNF31 (ring finger protein 31): ISO PMID:23085193
- SHARPIN (SHANK associated RH domain interactor): ISO PMID:23085193
- SKP1 (S-phase kinase associated protein 1): ISO PMID:21135871
- TAB1 (TGF-beta activated kinase 1 (MAP3K7) binding protein 1): ISO PMID:21135871
- TAB2 (TGF-beta activated kinase 1 (MAP3K7) binding protein 2): ISO PMID:21135871
- TAB3 (TGF-beta activated kinase 1 (MAP3K7) binding protein 3): ISO PMID:21135871

Genes annotated directly: ISO from PID (27):
ARRB2, ATM, BCL10, BCL3, BIRC2, CSNK2A1, CSNK2A2, CSNK2B, ERC1, LCK, LOC103227202, MALT1, MAPK14, NOD2, PIK3CA, PIK3R1, PRKCA, RAN, RIPK2, SRC, SYK, TNF, TNFAIP3, TNFRSF1A, TRAF6,
UBE2D3, XPO1

Identifier: PW:0000499
Parent terms: is a transcription factor mediated signaling pathway; is a signaling pathway pertinent to immunity; is a transcription pathway via transcription factor mediated signaling
